Mureine biosynthesis in Marichromatium purpuratum 984

Genome GCF_000224005.2 (Gammaproteobacteria); 11 of 11 orthologous groups present.

- MurA, UDP-N-acetylglucosamine enolpyruvyl transferase (COG0766; EC 2.5.1.7): MARPU_RS01725 (WP_025275061.1, 420 aa)
- MurB, UDP-N-acetylmuramate dehydrogenase (COG0812; 1.3.1.98): MARPU_RS13960 (WP_005221100.1, 298 aa)
- MurC, UDP-N-acetylmuramate-alanine ligase (COG0773; EC 6.3.2.8): MARPU_RS12395 (WP_005224731.1, 454 aa), MARPU_RS13965 (WP_005221099.1, 475 aa)
- MurD, UDP-N-acetylmuramoylalanine-D-glutamate ligase (COG0771; EC 6.3.2.9): MARPU_RS13980 (WP_005221094.1, 455 aa)
- MurE, UDP-N-acetylmuramyl tripeptide synthase (COG0769; EC 6.3.2.13): MARPU_RS13995 (WP_005221088.1, 518 aa)
- MurF, UDP-N-acetylmuramyl pentapeptide synthase (COG0770; EC 6.3.2.10): MARPU_RS06190 (WP_005220891.1, 450 aa), MARPU_RS13990 (WP_005221090.1, 469 aa)
- Rfe, UDP-N-acetylmuramyl pentapeptide phosphotransferase/UDP-N-acetylglucosamine-1-phosphate transferase (COG0472; EC 2.7.8.13): MARPU_RS13985 (WP_005221092.1, 360 aa), MARPU_RS16240 (WP_005224921.1, 348 aa)
- MurG, UDP-N-acetylglucosamine:LPS N-acetylglucosamine transferase (COG0707; EC 2.4.1.227): MARPU_RS13970 (WP_005221097.1, 358 aa)
- MurI, Glutamate racemase (COG0796; EC 5.1.1.3): MARPU_RS02550 (WP_005222580.1, 277 aa)
- DdlA, D-alanine-D-alanine ligase (COG1181; EC 6.3.2.4): MARPU_RS04480 (WP_005220241.1, 582 aa), MARPU_RS13955 (WP_005221102.1, 311 aa)
- Alr, Alanine racemase (COG0787; EC 5.1.1.1): MARPU_RS10250 (WP_005224307.1, 357 aa)
